Coenzyme A biosynthesis in Pseudonocardia ammonioxydans

Class: Cofactor biosynthesis. Proteins placed by automatic annotation (unreviewed entries).

Sub-pathway: CoA from (R)-pantothenate
Step 1 of 5: pantothenate kinase (EC 2.7.1.33). Genes: coaX (SAMN05216207_1001485, A0A1I4SKR4), coaA (SAMN05216207_1003130, A0A1I4U1E3)
  (R)-pantothenate + ATP = (R)-4'-phosphopantothenate + ADP + H(+) [RHEA:16373]
Step 3 of 5: phosphopantothenoylcysteine decarboxylase (EC 4.1.1.36); phosphopantothenate--cysteine ligase (CTP) (EC 6.3.2.5). Genes: coaBC (SAMN05216207_101736, A0A1I5A859)
  N-[(R)-4-phosphopantothenoyl]-L-cysteine + H(+) = (R)-4'-phosphopantetheine + CO2 [RHEA:16793]
  (R)-4'-phosphopantothenate + L-cysteine + CTP = N-[(R)-4-phosphopantothenoyl]-L-cysteine + CMP + diphosphate + H(+) [RHEA:19397]
Step 4 of 5: pantetheine-phosphate adenylyltransferase (EC 2.7.7.3). Genes: coaD (SAMN05216207_1002132, A0A1I4T6P8)
  (R)-4'-phosphopantetheine + ATP + H(+) = 3'-dephospho-CoA + diphosphate [RHEA:19801]
Step 5 of 5: dephospho-CoA kinase (EC 2.7.1.24). Genes: coaE (SAMN05216207_100651, A0A1I4VGK0)
  3'-dephospho-CoA + ATP = ADP + CoA + H(+) [RHEA:18245]
